Sphingolipid metabolism in Mucor saturninus

Class: Lipid metabolism. Proteins placed by automatic annotation (unreviewed entries).

Other members. Genes: INT47_005946 (A0A8H7R6V7)
